Organism: Zavarzinia compransoris. Proteins placed by automatic annotation (unreviewed entries).

Sub-pathway: 1-deoxy-D-xylulose 5-phosphate from D-glyceraldehyde 3-phosphate and pyruvate
Step 1 of 1: 1-deoxy-D-xylulose-5-phosphate synthase (EC 2.2.1.7). Genes: dxs (DKG75_07300, A0A317E419)
  D-glyceraldehyde 3-phosphate + pyruvate + H(+) = 1-deoxy-D-xylulose 5-phosphate + CO2 [RHEA:12605]

Pathway: 1-deoxy-D-xylulose 5-phosphate biosynthesis (metabolic intermediate biosynthesis) in Zavarzinia compransoris.
